EMBL GEMs Crossiella equi NRRL B 24104: 4 hydroxyphenylacetate catabolism
Organism: Crossiella equi NRRL B 24104
5 reactions and 8 genes.
The model file names no subsystems; reactions are grouped by the subsystem or pathway that their identifiers have in BiGG, VMH, KEGG or MetaCyc, so a group may be only a fragment of its pathway.

1. 4 hydroxyphenylacetate 3 monooxygenase FADH2 (4HOXPACMOF), EC 1.14.14.9
   FADH2 + O2 + 4-Hydroxyphenylacetate → FAD + H2O + 3-4-Dihydroxyphenylacetate  (cytosol)
   Genes: WP_086781970.1

2. 3 4 dihydroxyphenylacetate 2 3 dioxygenase (DHPDO), EC 1.13.11.15
   O2 + 3-4-Dihydroxyphenylacetate → H+ + 2-Hydroxy-5-carboxymethylmuconate-Semialdehyde  (cytosol)
   Genes: WP_086781046.1 or WP_086781901.1

3. 4 carboxy 2 hydroxymuconate 6 semialdehyde dehydrogenase (CMCMSAD), EC 1.2.1.60
   H2O + NAD+ + 2-Hydroxy-5-carboxymethylmuconate-Semialdehyde → 2 H+ + NADH + 5-Carboxymethyl-2-hydroxymuconate  (cytosol)
   Genes: WP_086781047.1 or WP_086786715.1

4. 4 hydroxyphenylacetate 3 monooxygenase nadh (HPA3MO), EC 1.14.14.9
   H+ + NADH + O2 + 4-Hydroxyphenylacetate → H2O + NAD+ + 3-4-Dihydroxyphenylacetate  (cytosol)
   Genes: WP_086781970.1 or (WP_086781970.1 and WP_086789110.1)

5. 5 carboxy 2 oxohept 3 enedioate decarboxylation (OPTCCL)
   H+ + 5-Carboxy-2-oxohept-3-enedioate → CO2 + 2-Hydroxyhepta-2-4-dienedioate  (cytosol)
   Genes: WP_086780535.1 or WP_086781045.1